Organism: Fuerstiella marisgermanici NH11, genome GCF_001983935.1 (Planctomycetota); 22 of 26 orthologous groups of one pathway present.

- AlaS, Alanyl-tRNA synthetase (COG0013; EC 6.1.1.7): Fuma_RS08100 (WP_077023677.1, 880 aa)
  tRNA(Ala) + L-alanine + ATP = L-alanyl-tRNA(Ala) + AMP + diphosphate
- AsnS, Aspartyl/asparaginyl-tRNA synthetase (COG0017; EC 6.1.1.22): Fuma_RS22105 (WP_077028478.1, 463 aa)
  tRNA(Asn) + L-asparagine + ATP = L-asparaginyl-tRNA(Asn) + AMP + diphosphate + H(+)
- ArgS, Arginyl-tRNA synthetase (COG0018; EC 6.1.1.19): Fuma_RS24530 (WP_077026439.1, 652 aa)
  tRNA(Arg) + L-arginine + ATP = L-arginyl-tRNA(Arg) + AMP + diphosphate
- AspS, Aspartyl-tRNA synthetase (COG0173; EC 6.1.1.12): Fuma_RS33035 (WP_077027872.1, 592 aa)
  tRNA(Asp) + L-aspartate + ATP = L-aspartyl-tRNA(Asp) + AMP + diphosphate
- CysS, Cysteinyl-tRNA synthetase (COG0215; EC 6.1.1.16): Fuma_RS20665 (WP_077025787.1, 501 aa)
  tRNA(Cys) + L-cysteine + ATP = L-cysteinyl-tRNA(Cys) + AMP + diphosphate
- GatA, Asp-tRNAAsn/Glu-tRNAGln amidotransferase A subunit or related amidase (COG0154; EC 6.3.5.7): Fuma_RS17055 (WP_077025187.1, 488 aa)
  L-glutamyl-tRNA(Gln) + L-glutamine + ATP + H2O = L-glutaminyl-tRNA(Gln) + L-glutamate + ADP + phosphate + H(+)
- GatB, Asp-tRNAAsn/Glu-tRNAGln amidotransferase B subunit (COG0064): Fuma_RS13800 (WP_077024646.1, 496 aa)
- GatC, Asp-tRNAAsn/Glu-tRNAGln amidotransferase C subunit (COG0721): Fuma_RS17050 (WP_077025186.1, 97 aa)
- GRS1, Glycyl-tRNA synthetase (COG0423; EC 6.1.1.14): Fuma_RS05275 (WP_218922394.1, 552 aa)
  tRNA(Gly) + glycine + ATP = glycyl-tRNA(Gly) + AMP + diphosphate
- HisS, Histidyl-tRNA synthetase (COG0124; EC 6.1.1.21): Fuma_RS22505 (WP_077026098.1, 442 aa)
  tRNA(His) + L-histidine + ATP = L-histidyl-tRNA(His) + AMP + diphosphate + H(+)
- IleS, Isoleucyl-tRNA synthetase (COG0060; EC 6.1.1.5): Fuma_RS36100 (WP_077022471.1, 1352 aa)
  tRNA(Ile) + L-isoleucine + ATP = L-isoleucyl-tRNA(Ile) + AMP + diphosphate
- LeuS, Leucyl-tRNA synthetase (COG0495; EC 6.1.1.4): Fuma_RS36240 (WP_077025090.1, 967 aa)
  tRNA(Leu) + L-leucine + ATP = L-leucyl-tRNA(Leu) + AMP + diphosphate
- LysU, Lysyl-tRNA synthetase (class II) (COG1190; EC 6.1.1.6): Fuma_RS23685 (WP_083732273.1, 505 aa)
  tRNA(Lys) + L-lysine + ATP = L-lysyl-tRNA(Lys) + AMP + diphosphate
- MetG, Methionyl-tRNA synthetase (COG0143; EC 6.1.1.10): Fuma_RS13795 (WP_077024645.1, 690 aa)
  tRNA(Met) + L-methionine + ATP = L-methionyl-tRNA(Met) + AMP + diphosphate
- PheS, Phenylalanyl-tRNA synthetase alpha subunit (COG0016; EC 6.1.1.20): Fuma_RS33305 (WP_077028712.1, 335 aa)
  tRNA(Phe) + L-phenylalanine + ATP = L-phenylalanyl-tRNA(Phe) + AMP + diphosphate + H(+)
- PheT, Phenylalanyl-tRNA synthetase beta subunit (COG0072; EC 6.1.1.20): Fuma_RS24105 (WP_077026372.1, 672 aa)
  tRNA(Phe) + L-phenylalanine + ATP = L-phenylalanyl-tRNA(Phe) + AMP + diphosphate + H(+)
- ProS, Prolyl-tRNA synthetase (COG0442; EC 6.1.1.15): Fuma_RS26605 (WP_077026793.1, 573 aa)
  tRNA(Pro) + L-proline + ATP = L-prolyl-tRNA(Pro) + AMP + diphosphate
- SerS, Seryl-tRNA synthetase (COG0172; EC 6.1.1.11): Fuma_RS06100 (WP_077023351.1, 427 aa)
  (1) tRNA(Ser) + L-serine + ATP = L-seryl-tRNA(Ser) + AMP + diphosphate + H(+). (2) tRNA(Sec) + L-serine + ATP = L-seryl-tRNA(Sec) + AMP + diphosphate + H(+)
- TrpS, Tryptophanyl-tRNA synthetase (COG0180; EC 6.1.1.2): Fuma_RS11960 (WP_077024347.1, 325 aa)
  tRNA(Trp) + L-tryptophan + ATP = L-tryptophyl-tRNA(Trp) + AMP + diphosphate + H(+)
- TyrS, Tyrosyl-tRNA synthetase (COG0162; EC 6.1.1.1): Fuma_RS32000 (WP_077027688.1, 408 aa)
  tRNA(Tyr) + L-tyrosine + ATP = L-tyrosyl-tRNA(Tyr) + AMP + diphosphate + H(+)
- ThrS, Threonyl-tRNA synthetase (COG0441; EC 6.1.1.3): Fuma_RS15930 (WP_077024999.1, 732 aa)
  tRNA(Thr) + L-threonine + ATP = L-threonyl-tRNA(Thr) + AMP + diphosphate + H(+)
- ValS, Valyl-tRNA synthetase (COG0525; EC 6.1.1.9): Fuma_RS16875 (WP_077025158.1, 1061 aa)
  tRNA(Val) + L-valine + ATP = L-valyl-tRNA(Val) + AMP + diphosphate
Not found in this genome: GlyS (COG0751), GlyQ (COG0752), LysS (COG1384), SepRS (COG2024)

Pathway or system: Aminoacyl-tRNA synthetases.
